A KEGG organism pathway
Organism: Chryseoglobus sp. 28M-23 (Prokaryotes > Bacteria > Actinomycetota > Microcella)
Genes are placed on KEGG's reference pathway by orthology. The organism may not use every step.
Only part of this genome's gene assignments is listed here.

[Reactions]
  Chloroacetaldehyde => Chloroacetic acid. Chloroacetaldehyde + NAD+ + H2O <=> Chloroacetic acid + NADH + H+ (R05286, EC 1.2.1.3). Catalysed by aldehyde dehydrogenase (NAD+): IE160_05240.
  trans-3-Chloroallyl aldehyde => trans-3-Chloroacrylic acid. trans-3-Chloroallyl aldehyde + H2O <=> trans-3-Chloroacrylic acid + 2 H+ (R05237, EC 1.2.1.3). Catalysed by aldehyde dehydrogenase (NAD+): IE160_05240.
  cis-3-Chloroallyl aldehyde => cis-3-Chloroacrylic acid. cis-3-Chloroallyl aldehyde + H2O <=> cis-3-Chloroacrylic acid + 2 H+ (R05238, EC 1.2.1.3). Catalysed by aldehyde dehydrogenase (NAD+): IE160_05240.

Name of this pathway: Chloroalkane and chloroalkene degradation - Chryseoglobus sp. 28M-23
KEGG pathway chre00625
Class: Metabolism > Xenobiotics biodegradation and metabolism
